Organism: Rufibacter hautae. Proteins placed by automatic annotation (unreviewed entries).

Sub-pathway: phosphatidylethanolamine from CDP-diacylglycerol
Step 2 of 2: phosphatidylserine decarboxylase (EC 4.1.1.65). Genes: psd (FOA19_06225, A0A5B6THV5)
  a 1,2-diacyl-sn-glycero-3-phospho-L-serine + H(+) = a 1,2-diacyl-sn-glycero-3-phosphoethanolamine + CO2 [RHEA:20828]

Pathway: phosphatidylethanolamine biosynthesis (phospholipid metabolism) in Rufibacter hautae.
